Cell cycle organisation > mitosis and meiosis > meiotic recombination > meiotic crossover > class II interference-insensitive crossover pathway > MUS81-dependent pathway > MUS81-EME1 Holliday junction cleavage heterodimer
Sequoiadendron giganteum, MapMan bin assignment (PLAZA 5.0)

Identifier: 13.3.5.5.2.1.1
Parent bin: Cell cycle organisation > mitosis and meiosis > meiotic recombination > meiotic crossover > class II interference-insensitive crossover pathway > MUS81-dependent pathway
Child terms with annotated genes: Cell cycle organisation > mitosis and meiosis > meiotic recombination > meiotic crossover > class II interference-insensitive crossover pathway > MUS81-dependent pathway > MUS81-EME1 Holliday junction cleavage heterodimer > component MUS81 (1); Cell cycle organisation > mitosis and meiosis > meiotic recombination > meiotic crossover > class II interference-insensitive crossover pathway > MUS81-dependent pathway > MUS81-EME1 Holliday junction cleavage heterodimer > component EME1 (1)

Cell cycle organisation > mitosis and meiosis > meiotic recombination > meiotic crossover > class II interference-insensitive crossover pathway > MUS81-dependent pathway > MUS81-EME1 Holliday junction cleavage heterodimer > component MUS81 (1):
SEGI_11905

Cell cycle organisation > mitosis and meiosis > meiotic recombination > meiotic crossover > class II interference-insensitive crossover pathway > MUS81-dependent pathway > MUS81-EME1 Holliday junction cleavage heterodimer > component EME1 (1):
SEGI_25471
